Organism: Vreelandella sulfidaeris. Proteins placed by automatic annotation (unreviewed entries).

Sub-pathway: acetyl-CoA from acetate
Step 1 of 2: acetate kinase (EC 2.7.2.1). Genes: ackA (DQ400_05950, A0A365TT58)
  acetate + ATP = acetyl phosphate + ADP [RHEA:11352]
Step 2 of 2: phosphate acetyltransferase (EC 2.3.1.8). Genes: DQ400_05945 (A0A365TS86)
  acetyl-CoA + phosphate = acetyl phosphate + CoA [RHEA:19521]

Pathway: acetyl-CoA biosynthesis (metabolic intermediate biosynthesis) in Vreelandella sulfidaeris.
